Regulon: Bostr.13129s0259 targets
Species: Boechera stricta
Database: PlantRegMap
Method: promoter scan with the factor's binding motif, no further support

Genes with the motif in their promoter (362):
Bostr.7128s0351, Bostr.29044s0076, Bostr.15697s0177, Bostr.28625s0033, Bostr.15697s0144, Bostr.10273s0369, Bostr.25463s0381, Bostr.19424s0864, Bostr.14547s0020, Bostr.3640s0038, Bostr.15774s0191, Bostr.14547s0005, Bostr.26959s0213, Bostr.26675s0156, Bostr.23794s0192, Bostr.20129s0116, Bostr.13083s0038, Bostr.7200s0119, Bostr.27895s0164, Bostr.7903s0017, Bostr.5022s0068, Bostr.22252s0346, Bostr.25993s0421, Bostr.5325s0025, Bostr.5763s0016,
Bostr.25993s0176, Bostr.26527s0081, Bostr.2392s0004, Bostr.19424s0393, Bostr.23794s0050, Bostr.21382s0001, Bostr.29514s0016, Bostr.19424s0683, Bostr.0697s0140, Bostr.29827s0191, Bostr.26527s0217, Bostr.5224s0025, Bostr.13208s0034, Bostr.25219s0307, Bostr.29827s0217, Bostr.26527s0025, Bostr.6864s0215, Bostr.29044s0066, Bostr.26833s0442, Bostr.26675s0423, Bostr.23794s0365, Bostr.19424s0196, Bostr.3640s0039, Bostr.20505s0157, Bostr.26675s0009,
Bostr.25219s0259, Bostr.26959s0068, Bostr.24399s0024, Bostr.7867s0255, Bostr.3148s0018, Bostr.26326s0132, Bostr.20903s0024, Bostr.13158s0031, Bostr.6758s0060, Bostr.29223s0205, Bostr.19424s0902, Bostr.20903s0191, Bostr.10058s0034, Bostr.10689s0037, Bostr.2983s0183, Bostr.26959s0260, Bostr.7867s0981, Bostr.7200s0115, Bostr.7867s0291, Bostr.23794s0267, Bostr.26833s0101, Bostr.26833s0148, Bostr.13129s0118, Bostr.0556s0560, Bostr.2902s0138,
Bostr.24513s0065, Bostr.27991s0009, Bostr.29514s0020, Bostr.21419s0001, Bostr.26833s0023, Bostr.0556s0745, Bostr.15697s0413, Bostr.30275s0429, Bostr.14419s0047, Bostr.19424s0447, Bostr.2983s0046, Bostr.0556s0113, Bostr.15654s0068, Bostr.7200s0171, Bostr.3359s0122, Bostr.0568s0428, Bostr.13129s0025, Bostr.0556s0558, Bostr.8169s0030, Bostr.26833s0225, Bostr.27991s0180, Bostr.26527s0452, Bostr.19424s0144, Bostr.13208s0054, Bostr.18351s0312,
Bostr.11793s0118, Bostr.25463s0110, Bostr.13158s0039, Bostr.7903s0066, Bostr.7867s0712, Bostr.13158s0230, Bostr.19424s0159, Bostr.29223s0104, Bostr.19424s0947, Bostr.12302s0109, Bostr.27895s0009, Bostr.8819s0026, Bostr.12659s0208, Bostr.22252s0192, Bostr.6758s0010, Bostr.7128s0236, Bostr.23794s0298, Bostr.28625s0310, Bostr.23794s0602, Bostr.10040s0037, Bostr.9600s0019, Bostr.0568s0517, Bostr.13129s0249, Bostr.2570s0346, Bostr.20903s0128,
Bostr.25463s0290, Bostr.2392s0010, Bostr.6864s0267, Bostr.22252s0133, Bostr.8819s0048, Bostr.7867s0559, Bostr.25993s0220, Bostr.25219s0326, Bostr.30275s0129, Bostr.20129s0311, Bostr.28625s0031, Bostr.25219s0217, Bostr.3148s0122, Bostr.10875s0002, Bostr.0568s0143, Bostr.20129s0196, Bostr.20129s0048, Bostr.13158s0224, Bostr.18473s0376, Bostr.7128s0198, Bostr.29044s0075, Bostr.15697s0325, Bostr.15697s0108, Bostr.7867s0920, Bostr.3148s0261,
Bostr.20055s0036, Bostr.22157s0070, Bostr.26833s0484, Bostr.23794s0247, Bostr.2021s0079, Bostr.6864s0196, Bostr.10273s0067, Bostr.7867s1230, Bostr.3640s0133, Bostr.25993s0251, Bostr.22252s0339, Bostr.2902s0353, Bostr.13129s0028, Bostr.23794s0366, Bostr.26527s0284, Bostr.15774s0012, Bostr.26959s0380, Bostr.6864s0137, Bostr.7365s0058, Bostr.26833s0090, Bostr.27991s0056, Bostr.2021s0093, Bostr.13671s0368, Bostr.26833s0742, Bostr.20129s0255,
Bostr.26326s0085, Bostr.30057s0022, Bostr.25463s0391, Bostr.9345s0013, Bostr.7903s0135, Bostr.13129s0242, Bostr.27991s0209, Bostr.19424s0565, Bostr.2983s0159, Bostr.6864s0268, Bostr.13671s0257, Bostr.3640s0135, Bostr.15697s0074, Bostr.26833s0967, Bostr.16335s0001, Bostr.26833s0100, Bostr.13158s0040, Bostr.3359s0016, Bostr.15774s0006, Bostr.15089s0002, Bostr.19424s0002, Bostr.18473s0295, Bostr.3148s0199, Bostr.1774s0039, Bostr.26833s0002,
Bostr.30057s0028, Bostr.25219s0007, Bostr.13129s0132, Bostr.15774s0203, Bostr.19424s0830, Bostr.10273s0345, Bostr.20903s0023, Bostr.9345s0017, Bostr.29514s0021, Bostr.13671s0460, Bostr.5342s0017, Bostr.12722s0009, Bostr.0697s0154, Bostr.4485s0015, Bostr.22252s0132, Bostr.6758s0032, Bostr.23794s0027, Bostr.29827s0265, Bostr.17775s0029, Bostr.26326s0127, Bostr.28243s0047, Bostr.18473s0198, Bostr.20129s0047, Bostr.7867s0172, Bostr.18351s0254,
Bostr.7128s0526, Bostr.22252s0347, Bostr.0124s0158, Bostr.18473s0008, Bostr.7128s0546, Bostr.20129s0334, Bostr.5325s0081, Bostr.7867s0425, Bostr.7867s0445, Bostr.13129s0157, Bostr.7867s0410, Bostr.29514s0066, Bostr.25463s0361, Bostr.20903s0001, Bostr.0697s0126, Bostr.20129s0065, Bostr.13208s0033, Bostr.7867s1225, Bostr.26959s0004, Bostr.27895s0139, Bostr.7200s0093, Bostr.28794s0019, Bostr.19424s1039, Bostr.7867s0158, Bostr.3148s0141,
Bostr.28625s0203, Bostr.27991s0204, Bostr.22252s0069, Bostr.7305s0081, Bostr.10689s0107, Bostr.24513s0194, Bostr.10273s0057, Bostr.23794s0590, Bostr.25993s0480, Bostr.3751s0048, Bostr.8169s0049, Bostr.25993s0546, Bostr.10273s0470, Bostr.7867s0414, Bostr.25219s0004, Bostr.26833s0969, Bostr.19424s0392, Bostr.25463s0184, Bostr.10040s0272, Bostr.26833s0263, Bostr.3751s0012, Bostr.19424s0652, Bostr.20129s0544, Bostr.26833s0485, Bostr.28625s0125,
Bostr.7867s0520, Bostr.3288s0025, Bostr.25463s0398, Bostr.7867s0109, Bostr.12659s0170, Bostr.30275s0071, Bostr.25993s0474, Bostr.7128s0420, Bostr.19424s0340, Bostr.26959s0236, Bostr.5763s0031, Bostr.19424s0489, Bostr.29246s0036, Bostr.25219s0528, Bostr.12302s0075, Bostr.25219s0399, Bostr.7867s1210, Bostr.2570s0205, Bostr.3288s0007, Bostr.26959s0359, Bostr.2021s0101, Bostr.23794s0680, Bostr.26527s0302, Bostr.6864s0149, Bostr.13208s0032,
Bostr.2570s0005, Bostr.12659s0011, Bostr.18473s0288, Bostr.27991s0203, Bostr.21942s0005, Bostr.19424s0612, Bostr.3979s0001, Bostr.0556s0483, Bostr.2983s0084, Bostr.13671s0213, Bostr.15774s0260, Bostr.25219s0189, Bostr.30275s0056, Bostr.18473s0007, Bostr.19424s0613, Bostr.25219s0297, Bostr.29827s0264, Bostr.6864s0271, Bostr.0597s0045, Bostr.1774s0028, Bostr.8819s0186, Bostr.24513s0193, Bostr.23794s0865, Bostr.13158s0078, Bostr.7128s0227,
Bostr.20055s0043, Bostr.3359s0041, Bostr.7305s0080, Bostr.29044s0030, Bostr.18473s0354, Bostr.26833s0224, Bostr.2570s0178, Bostr.0556s0455, Bostr.7128s0544, Bostr.28625s0137, Bostr.29827s0224, Bostr.20903s0101, Bostr.20505s0017, Bostr.26833s0920, Bostr.4824s0006, Bostr.13944s0001, Bostr.26959s0263, Bostr.28794s0033, Bostr.7128s0606, Bostr.6371s0001, Bostr.26959s0210, Bostr.2902s0192, Bostr.3640s0155, Bostr.26833s0262, Bostr.10273s0147,
Bostr.18473s0087, Bostr.13129s0110, Bostr.9638s0014, Bostr.26675s0310, Bostr.23794s0107, Bostr.0568s0083, Bostr.8819s0182, Bostr.26833s0515, Bostr.25463s0309, Bostr.26675s0373, Bostr.10199s0113, Bostr.0556s0219
